A KEGG organism pathway
Organism: Streptococcus parasuis (Prokaryotes > Bacteria > Bacilli > Streptococcus)
Genes are placed on KEGG's reference pathway by orthology. The organism may not use every step.

[Reactions]
- L-Glutamate <=> Ammonia + 2-Oxoglutarate. L-Glutamate + NADP+ + H2O <=> 2-Oxoglutarate + Ammonia + NADPH + H+ (R00248, EC 1.4.1.4). Catalysed by glutamate dehydrogenase (NADP+): gdhA (KQ224_08150).
- L-Glutamate => L-Glutamine. ATP + L-Glutamate + Ammonia <=> ADP + Orthophosphate + L-Glutamine (R00253, EC 6.3.1.2). Catalysed by glutamine synthetase: glnA (KQ224_07755).
- L-Glutamine => Ammonia + L-Glutamate. L-Glutamine + H2O <=> L-Glutamate + Ammonia (R00256, EC 6.3.5.5). Catalysed by carbamoyl-phosphate synthase large subunit: carB (KQ224_00715); carbamoyl-phosphate synthase small subunit: KQ224_00710.
- L-Glutamine => Carbamoyl phosphate. 2 ATP + L-Glutamine + HCO3- + H2O <=> 2 ADP + Orthophosphate + L-Glutamate + Carbamoyl phosphate (R00575, EC 6.3.5.5). Catalysed by carbamoyl-phosphate synthase large subunit: carB; carbamoyl-phosphate synthase small subunit: KQ224_00710.
- L-Glutamine => D-Glucosamine 6-phosphate. L-Glutamine + D-Fructose 6-phosphate <=> L-Glutamate + D-Glucosamine 6-phosphate (R00768, EC 2.6.1.16). Catalysed by glutamine---fructose-6-phosphate transaminase (isomerizing): glmS (KQ224_02715).
- L-Glutamine => 5-Phosphoribosylamine. 5-Phosphoribosylamine + Diphosphate + L-Glutamate <=> L-Glutamine + 5-Phospho-alpha-D-ribose 1-diphosphate + H2O (R01072, EC 2.4.2.14). Catalysed by amidophosphoribosyltransferase: purF (KQ224_06545).
- L-Alanine <=> Pyruvate. L-Alanine + 2-Oxoglutarate <=> Pyruvate + L-Glutamate (R00258, EC 2.6.1.2). Catalysed by alanine-synthesizing transaminase: KQ224_05425.
- L-Aspartate => L-Asparagine. ATP + L-Aspartate + Ammonia <=> AMP + Diphosphate + L-Asparagine (R00483, EC 6.3.1.1). Catalysed by aspartate--ammonia ligase: asnA (KQ224_09075).
- L-Asparagine => L-Aspartate. L-Asparagine + H2O <=> L-Aspartate + Ammonia (R00485, EC 3.5.1.1). Catalysed by L-asparaginase: KQ224_05445.
- L-Asparagine => 2-Oxosuccinamate. L-Asparagine + 2-Oxo acid <=> 2-Oxosuccinamate + L-Amino acid (R01346, EC 2.6.1.14). Catalysed by asparagine---oxo-acid transaminase: KQ224_10100.
- L-Aspartate => N6-(1,2-Dicarboxyethyl)-AMP. GTP + IMP + L-Aspartate <=> GDP + Orthophosphate + N6-(1,2-Dicarboxyethyl)-AMP (R01135, EC 6.3.4.4). Catalysed by adenylosuccinate synthase: KQ224_05675.
- N6-(1,2-Dicarboxyethyl)-AMP => Fumarate. N6-(1,2-Dicarboxyethyl)-AMP <=> Fumarate + AMP (R01083, EC 4.3.2.2). Catalysed by adenylosuccinate lyase: purB (KQ224_06505).
- L-Aspartate => N-Carbamoyl-L-aspartate. Carbamoyl phosphate + L-Aspartate <=> Orthophosphate + N-Carbamoyl-L-aspartate (R01397, EC 2.1.3.2). Catalysed by aspartate carbamoyltransferase catalytic subunit: KQ224_00705.
- L-Aspartate => N-(L-Arginino)succinate. ATP + L-Citrulline + L-Aspartate <=> AMP + Diphosphate + N-(L-Arginino)succinate (R01954, EC 6.3.4.5). Catalysed by argininosuccinate synthase: KQ224_05905.
- N-(L-Arginino)succinate => Fumarate. N-(L-Arginino)succinate <=> Fumarate + L-Arginine (R01086, EC 4.3.2.1). Catalysed by argininosuccinate lyase: argH (KQ224_05900).

Name of this pathway: Alanine, aspartate and glutamate metabolism - Streptococcus parasuis
KEGG pathway spab00250
Class: Metabolism > Amino acid metabolism
